# Vesicle trafficking > ER export trafficking > vesicle tethering > TRAPP-I tethering complex > component TRAPPC3/BET3

Organism: Petunia axillaris
Source: MapMan bin assignment (PLAZA 5.0)

Genes assigned to this bin (4):
Peaxi162Scf00082g00016, Peaxi162Scf01434g00020, Peaxi162Scf01475g00001, Peaxi162Scf08257g00003

Identifier: 22.1.3.1.3
Parent bin: Vesicle trafficking > ER export trafficking > vesicle tethering > TRAPP-I tethering complex
